MapMan bin: Protein homeostasis > ubiquitin-proteasome system > ubiquitin-fold protein deconjugation > RUB deconjugation > COP9 signalosome complex > component CSN2
Species: Cardamine hirsuta
Database: MapMan bin assignment (PLAZA 5.0)
Identifier: 19.2.3.3.1.2
Parent bin: Protein homeostasis > ubiquitin-proteasome system > ubiquitin-fold protein deconjugation > RUB deconjugation > COP9 signalosome complex

Genes assigned to this bin (2):
- CARHR063930
- CARHR119240
